Organism: Utricularia gibba
Source: MapMan bin assignment (PLAZA 5.0)

Genes assigned to this bin (1):
- unitig_52.g17271

MapMan bin: Vesicle trafficking > exocytic trafficking > secretory vesicle trafficking > ECHIDNA-YIP trafficking complex > component ECHIDNA
Identifier: 22.5.3.2.1
Parent bin: Vesicle trafficking > exocytic trafficking > secretory vesicle trafficking > ECHIDNA-YIP trafficking complex
